Glycine biosynthesis in Pseudoduganella dura

Class: Amino-acid biosynthesis. Proteins placed by automatic annotation (unreviewed entries).

Sub-pathway: glycine from L-serine
Step 1 of 1: glycine hydroxymethyltransferase (EC 2.1.2.1). Genes: glyA (GJV26_05470, A0A6I3XCQ4)
  (6R)-5,10-methylene-5,6,7,8-tetrahydrofolate + glycine + H2O = (6S)-5,6,7,8-tetrahydrofolate + L-serine [RHEA:15481]
